Glycerophospholipid metabolism in Brettanomyces bruxellensis (part 4 of 6)
Subsystem of ecModel_batch_curated (Yeast-Species-GEMs, ec_Dekkera_bruxellensis_GEM), a genome-scale metabolic model of Brettanomyces bruxellensis. It holds 726 reactions and 32 genes.

reaction | equation | compartment | EC | gene rule | PMID
MLCL (2-16:1, 3-16:0, 4-16:1):PC (1-16:0, 2-18:1) acyltransferase, mitochondrial membrane | monolysocardiolipin (2-16:1, 3-16:0, 4-16:1) + phosphatidylcholine (1-16:0, 2-18:1) → cardiolipin (1-18:1, 2-16:1, 3-16:0, 4-16:1) + 1-acylglycerophosphocholine (16:0) | mitochondrial membrane | 2.3.1.23 | Dekkera_bruxellensis@Seq_4678 | -
MLCL (2-16:1, 3-16:0, 4-16:1):PC (1-16:0, 2-18:1) acyltransferase, mitochondrial membrane (reversible) | cardiolipin (1-18:1, 2-16:1, 3-16:0, 4-16:1) + 1-acylglycerophosphocholine (16:0) → monolysocardiolipin (2-16:1, 3-16:0, 4-16:1) + phosphatidylcholine (1-16:0, 2-18:1) | mitochondrial membrane | 2.3.1.23 | Dekkera_bruxellensis@Seq_4678 | -
MLCL (2-16:1, 3-16:0, 4-16:1):PC (1-16:1, 2-18:1) acyltransferase, mitochondrial membrane | monolysocardiolipin (2-16:1, 3-16:0, 4-16:1) + phosphatidylcholine (1-16:1, 2-18:1) → cardiolipin (1-18:1, 2-16:1, 3-16:0, 4-16:1) + 1-acylglycerophosphocholine (16:1) | mitochondrial membrane | 2.3.1.23 | Dekkera_bruxellensis@Seq_4678 | -
MLCL (2-16:1, 3-16:0, 4-16:1):PC (1-16:1, 2-18:1) acyltransferase, mitochondrial membrane (reversible) | cardiolipin (1-18:1, 2-16:1, 3-16:0, 4-16:1) + 1-acylglycerophosphocholine (16:1) → monolysocardiolipin (2-16:1, 3-16:0, 4-16:1) + phosphatidylcholine (1-16:1, 2-18:1) | mitochondrial membrane | 2.3.1.23 | Dekkera_bruxellensis@Seq_4678 | -
MLCL (2-16:1, 3-16:0, 4-16:1):PC (1-18:0, 2-18:1) acyltransferase, mitochondrial membrane | monolysocardiolipin (2-16:1, 3-16:0, 4-16:1) + phosphatidylcholine (1-18:0, 2-18:1) → cardiolipin (1-18:1, 2-16:1, 3-16:0, 4-16:1) + 1-acylglycerophosphocholine (18:0) | mitochondrial membrane | 2.3.1.23 | Dekkera_bruxellensis@Seq_4678 | -
MLCL (2-16:1, 3-16:0, 4-16:1):PC (1-18:0, 2-18:1) acyltransferase, mitochondrial membrane (reversible) | cardiolipin (1-18:1, 2-16:1, 3-16:0, 4-16:1) + 1-acylglycerophosphocholine (18:0) → monolysocardiolipin (2-16:1, 3-16:0, 4-16:1) + phosphatidylcholine (1-18:0, 2-18:1) | mitochondrial membrane | 2.3.1.23 | Dekkera_bruxellensis@Seq_4678 | -
MLCL (2-16:1, 3-16:0, 4-18:1):PC (1-18:0, 2-18:1) acyltransferase, mitochondrial membrane | monolysocardiolipin (2-16:1, 3-16:0, 4-18:1) + phosphatidylcholine (1-18:0, 2-18:1) → cardiolipin (1-18:1, 2-16:1, 3-16:0, 4-18:1) + 1-acylglycerophosphocholine (18:0) | mitochondrial membrane | 2.3.1.23 | Dekkera_bruxellensis@Seq_4678 | -
MLCL (2-16:1, 3-16:0, 4-18:1):PC (1-16:0, 2-18:1) acyltransferase, mitochondrial membrane (reversible) | cardiolipin (1-18:1, 2-16:1, 3-16:0, 4-18:1) + 1-acylglycerophosphocholine (16:0) → monolysocardiolipin (2-16:1, 3-16:0, 4-18:1) + phosphatidylcholine (1-16:0, 2-18:1) | mitochondrial membrane | 2.3.1.23 | Dekkera_bruxellensis@Seq_4678 | -
MLCL (2-16:1, 3-16:0, 4-18:1):PC (1-16:0, 2-16:1) acyltransferase, mitochondrial membrane | monolysocardiolipin (2-16:1, 3-16:0, 4-18:1) + phosphatidylcholine (1-16:0, 2-16:1) → cardiolipin (1-16:1, 2-16:1, 3-16:0, 4-18:1) + 1-acylglycerophosphocholine (16:0) | mitochondrial membrane | 2.3.1.23 | Dekkera_bruxellensis@Seq_4678 | -
CL (1-16:1, 2-16:1, 3-16:0, 4-18:1) phospholipase (3-position), mitochondrial membrane | H2O + cardiolipin (1-16:1, 2-16:1, 3-16:0, 4-18:1) → H+ + palmitate + monolysocardiolipin (1-16:1, 2-16:1, 4-18:1) | mitochondrial membrane | 3.5.1.- | A0A3F2Y3L7_DEKBR | -
MLCL (1-16:1, 2-16:1, 4-18:1):PC (1-16:0, 2-16:1) acyltransferase, mitochondrial membrane | monolysocardiolipin (1-16:1, 2-16:1, 4-18:1) + phosphatidylcholine (1-16:0, 2-16:1) → cardiolipin (1-16:1, 2-16:1, 3-16:1, 4-18:1) + 1-acylglycerophosphocholine (16:0) | mitochondrial membrane | 2.3.1.23 | Dekkera_bruxellensis@Seq_4678 | -
MLCL (1-16:1, 2-16:1, 4-18:1):PC (1-16:0, 2-16:1) acyltransferase, mitochondrial membrane (reversible) | cardiolipin (1-16:1, 2-16:1, 3-16:1, 4-18:1) + 1-acylglycerophosphocholine (16:0) → monolysocardiolipin (1-16:1, 2-16:1, 4-18:1) + phosphatidylcholine (1-16:0, 2-16:1) | mitochondrial membrane | 2.3.1.23 | Dekkera_bruxellensis@Seq_4678 | -
MLCL (1-16:1, 2-16:1, 4-18:1):PC (1-16:1, 2-16:1) acyltransferase, mitochondrial membrane | monolysocardiolipin (1-16:1, 2-16:1, 4-18:1) + phosphatidylcholine (1-16:1, 2-16:1) → cardiolipin (1-16:1, 2-16:1, 3-16:1, 4-18:1) + 1-acylglycerophosphocholine (16:1) | mitochondrial membrane | 2.3.1.23 | Dekkera_bruxellensis@Seq_4678 | -
MLCL (1-16:1, 2-16:1, 4-18:1):PC (1-16:1, 2-16:1) acyltransferase, mitochondrial membrane (reversible) | cardiolipin (1-16:1, 2-16:1, 3-16:1, 4-18:1) + 1-acylglycerophosphocholine (16:1) → monolysocardiolipin (1-16:1, 2-16:1, 4-18:1) + phosphatidylcholine (1-16:1, 2-16:1) | mitochondrial membrane | 2.3.1.23 | Dekkera_bruxellensis@Seq_4678 | -
MLCL (1-16:1, 2-16:1, 4-18:1):PC (1-18:0, 2-16:1) acyltransferase, mitochondrial membrane | monolysocardiolipin (1-16:1, 2-16:1, 4-18:1) + phosphatidylcholine (1-18:0, 2-16:1) → cardiolipin (1-16:1, 2-16:1, 3-16:1, 4-18:1) + 1-acylglycerophosphocholine (18:0) | mitochondrial membrane | 2.3.1.23 | Dekkera_bruxellensis@Seq_4678 | -
MLCL (1-16:1, 2-16:1, 4-18:1):PC (1-18:0, 2-16:1) acyltransferase, mitochondrial membrane (reversible) | cardiolipin (1-16:1, 2-16:1, 3-16:1, 4-18:1) + 1-acylglycerophosphocholine (18:0) → monolysocardiolipin (1-16:1, 2-16:1, 4-18:1) + phosphatidylcholine (1-18:0, 2-16:1) | mitochondrial membrane | 2.3.1.23 | Dekkera_bruxellensis@Seq_4678 | -
MLCL (1-16:1, 2-16:1, 4-18:1):PC (1-18:1, 2-16:1) acyltransferase, mitochondrial membrane | monolysocardiolipin (1-16:1, 2-16:1, 4-18:1) + phosphatidylcholine (1-18:1, 2-16:1) → cardiolipin (1-16:1, 2-16:1, 3-16:1, 4-18:1) + 1-acylglycerophosphocholine (18:1) | mitochondrial membrane | 2.3.1.23 | Dekkera_bruxellensis@Seq_4678 | -
MLCL (1-16:1, 2-16:1, 4-18:1):PC (1-18:1, 2-16:1) acyltransferase, mitochondrial membrane (reversible) | cardiolipin (1-16:1, 2-16:1, 3-16:1, 4-18:1) + 1-acylglycerophosphocholine (18:1) → monolysocardiolipin (1-16:1, 2-16:1, 4-18:1) + phosphatidylcholine (1-18:1, 2-16:1) | mitochondrial membrane | 2.3.1.23 | Dekkera_bruxellensis@Seq_4678 | -
MLCL (1-16:1, 2-16:1, 4-18:1):PC (1-16:0, 2-18:1) acyltransferase, mitochondrial membrane | monolysocardiolipin (1-16:1, 2-16:1, 4-18:1) + phosphatidylcholine (1-16:0, 2-18:1) → 1-acylglycerophosphocholine (16:0) + cardiolipin (1-16:1, 2-16:1, 3-18:1, 4-18:1) | mitochondrial membrane | 2.3.1.23 | Dekkera_bruxellensis@Seq_4678 | -
MLCL (2-16:1, 3-16:0, 4-18:1):PC (1-16:0, 2-16:1) acyltransferase, mitochondrial membrane (reversible) | cardiolipin (1-16:1, 2-16:1, 3-16:0, 4-18:1) + 1-acylglycerophosphocholine (16:0) → monolysocardiolipin (2-16:1, 3-16:0, 4-18:1) + phosphatidylcholine (1-16:0, 2-16:1) | mitochondrial membrane | 2.3.1.23 | Dekkera_bruxellensis@Seq_4678 | -
MLCL (2-16:1, 3-16:0, 4-18:1):PC (1-16:1, 2-16:1) acyltransferase, mitochondrial membrane | monolysocardiolipin (2-16:1, 3-16:0, 4-18:1) + phosphatidylcholine (1-16:1, 2-16:1) → cardiolipin (1-16:1, 2-16:1, 3-16:0, 4-18:1) + 1-acylglycerophosphocholine (16:1) | mitochondrial membrane | 2.3.1.23 | Dekkera_bruxellensis@Seq_4678 | -
MLCL (2-16:1, 3-16:0, 4-18:1):PC (1-16:1, 2-16:1) acyltransferase, mitochondrial membrane (reversible) | cardiolipin (1-16:1, 2-16:1, 3-16:0, 4-18:1) + 1-acylglycerophosphocholine (16:1) → monolysocardiolipin (2-16:1, 3-16:0, 4-18:1) + phosphatidylcholine (1-16:1, 2-16:1) | mitochondrial membrane | 2.3.1.23 | Dekkera_bruxellensis@Seq_4678 | -
MLCL (2-16:1, 3-16:0, 4-18:1):PC (1-18:0, 2-16:1) acyltransferase, mitochondrial membrane | monolysocardiolipin (2-16:1, 3-16:0, 4-18:1) + phosphatidylcholine (1-18:0, 2-16:1) → cardiolipin (1-16:1, 2-16:1, 3-16:0, 4-18:1) + 1-acylglycerophosphocholine (18:0) | mitochondrial membrane | 2.3.1.23 | Dekkera_bruxellensis@Seq_4678 | -
MLCL (2-16:1, 3-16:0, 4-18:1):PC (1-18:0, 2-16:1) acyltransferase, mitochondrial membrane (reversible) | cardiolipin (1-16:1, 2-16:1, 3-16:0, 4-18:1) + 1-acylglycerophosphocholine (18:0) → monolysocardiolipin (2-16:1, 3-16:0, 4-18:1) + phosphatidylcholine (1-18:0, 2-16:1) | mitochondrial membrane | 2.3.1.23 | Dekkera_bruxellensis@Seq_4678 | -
MLCL (2-16:1, 3-16:0, 4-18:1):PC (1-18:1, 2-16:1) acyltransferase, mitochondrial membrane | monolysocardiolipin (2-16:1, 3-16:0, 4-18:1) + phosphatidylcholine (1-18:1, 2-16:1) → cardiolipin (1-16:1, 2-16:1, 3-16:0, 4-18:1) + 1-acylglycerophosphocholine (18:1) | mitochondrial membrane | 2.3.1.23 | Dekkera_bruxellensis@Seq_4678 | -
MLCL (2-16:1, 3-16:0, 4-18:1):PC (1-18:1, 2-16:1) acyltransferase, mitochondrial membrane (reversible) | cardiolipin (1-16:1, 2-16:1, 3-16:0, 4-18:1) + 1-acylglycerophosphocholine (18:1) → monolysocardiolipin (2-16:1, 3-16:0, 4-18:1) + phosphatidylcholine (1-18:1, 2-16:1) | mitochondrial membrane | 2.3.1.23 | Dekkera_bruxellensis@Seq_4678 | -
MLCL (2-16:1, 3-16:0, 4-18:1):PC (1-16:0, 2-18:1) acyltransferase, mitochondrial membrane | monolysocardiolipin (2-16:1, 3-16:0, 4-18:1) + phosphatidylcholine (1-16:0, 2-18:1) → cardiolipin (1-18:1, 2-16:1, 3-16:0, 4-18:1) + 1-acylglycerophosphocholine (16:0) | mitochondrial membrane | 2.3.1.23 | Dekkera_bruxellensis@Seq_4678 | -
MLCL (2-16:1, 3-16:0, 4-18:1):PC (1-16:1, 2-18:1) acyltransferase, mitochondrial membrane (reversible) | cardiolipin (1-18:1, 2-16:1, 3-16:0, 4-18:1) + 1-acylglycerophosphocholine (16:1) → monolysocardiolipin (2-16:1, 3-16:0, 4-18:1) + phosphatidylcholine (1-16:1, 2-18:1) | mitochondrial membrane | 2.3.1.23 | Dekkera_bruxellensis@Seq_4678 | -
MLCL (2-16:1, 3-16:0, 4-18:1):PC (1-16:1, 2-18:1) acyltransferase, mitochondrial membrane | monolysocardiolipin (2-16:1, 3-16:0, 4-18:1) + phosphatidylcholine (1-16:1, 2-18:1) → cardiolipin (1-18:1, 2-16:1, 3-16:0, 4-18:1) + 1-acylglycerophosphocholine (16:1) | mitochondrial membrane | 2.3.1.23 | Dekkera_bruxellensis@Seq_4678 | -
MLCL (2-16:1, 3-16:0, 4-18:1):PC (1-18:0, 2-18:1) acyltransferase, mitochondrial membrane (reversible) | cardiolipin (1-18:1, 2-16:1, 3-16:0, 4-18:1) + 1-acylglycerophosphocholine (18:0) → monolysocardiolipin (2-16:1, 3-16:0, 4-18:1) + phosphatidylcholine (1-18:0, 2-18:1) | mitochondrial membrane | 2.3.1.23 | Dekkera_bruxellensis@Seq_4678 | -
MLCL (2-18:1, 3-16:0, 4-16:1):PC (1-18:0, 2-18:1) acyltransferase, mitochondrial membrane | monolysocardiolipin (2-18:1, 3-16:0, 4-16:1) + phosphatidylcholine (1-18:0, 2-18:1) → 1-acylglycerophosphocholine (18:0) + cardiolipin (1-18:1, 2-18:1, 3-16:0, 4-16:1) | mitochondrial membrane | 2.3.1.23 | Dekkera_bruxellensis@Seq_4678 | -
MLCL (2-18:1, 3-16:0, 4-16:1):PC (1-18:0, 2-16:1) acyltransferase, mitochondrial membrane (reversible) | cardiolipin (1-16:1, 2-18:1, 3-16:0, 4-16:1) + 1-acylglycerophosphocholine (18:0) → monolysocardiolipin (2-18:1, 3-16:0, 4-16:1) + phosphatidylcholine (1-18:0, 2-16:1) | mitochondrial membrane | 2.3.1.23 | Dekkera_bruxellensis@Seq_4678 | -
MLCL (2-18:1, 3-16:0, 4-16:1):PC (1-16:0, 2-16:1) acyltransferase, mitochondrial membrane | monolysocardiolipin (2-18:1, 3-16:0, 4-16:1) + phosphatidylcholine (1-16:0, 2-16:1) → cardiolipin (1-16:1, 2-18:1, 3-16:0, 4-16:1) + 1-acylglycerophosphocholine (16:0) | mitochondrial membrane | 2.3.1.23 | Dekkera_bruxellensis@Seq_4678 | -
CL (1-16:1, 2-18:1, 3-16:0, 4-16:1) phospholipase (3-position), mitochondrial membrane | H2O + cardiolipin (1-16:1, 2-18:1, 3-16:0, 4-16:1) → H+ + palmitate + monolysocardiolipin (1-16:1, 2-18:1, 4-16:1) | mitochondrial membrane | 3.5.1.- | A0A3F2Y3L7_DEKBR | -
MLCL (1-16:1, 2-18:1, 4-16:1):PC (1-16:0, 2-16:1) acyltransferase, mitochondrial membrane | monolysocardiolipin (1-16:1, 2-18:1, 4-16:1) + phosphatidylcholine (1-16:0, 2-16:1) → cardiolipin (1-16:1, 2-18:1, 3-16:1, 4-16:1) + 1-acylglycerophosphocholine (16:0) | mitochondrial membrane | 2.3.1.23 | Dekkera_bruxellensis@Seq_4678 | -
MLCL (2-18:1, 3-16:1, 4-16:1):PC (1-16:0, 2-16:1) acyltransferase, mitochondrial membrane (reversible) | cardiolipin (1-16:1, 2-18:1, 3-16:1, 4-16:1) + 1-acylglycerophosphocholine (16:0) → monolysocardiolipin (2-18:1, 3-16:1, 4-16:1) + phosphatidylcholine (1-16:0, 2-16:1) | mitochondrial membrane | 2.3.1.23 | Dekkera_bruxellensis@Seq_4678 | -
MLCL (2-18:1, 3-16:1, 4-16:1):PC (1-16:0, 2-16:1) acyltransferase, mitochondrial membrane | monolysocardiolipin (2-18:1, 3-16:1, 4-16:1) + phosphatidylcholine (1-16:0, 2-16:1) → cardiolipin (1-16:1, 2-18:1, 3-16:1, 4-16:1) + 1-acylglycerophosphocholine (16:0) | mitochondrial membrane | 2.3.1.23 | Dekkera_bruxellensis@Seq_4678 | -
MLCL (2-18:1, 3-16:1, 4-16:1):PC (1-16:1, 2-16:1) acyltransferase, mitochondrial membrane (reversible) | cardiolipin (1-16:1, 2-18:1, 3-16:1, 4-16:1) + 1-acylglycerophosphocholine (16:1) → monolysocardiolipin (2-18:1, 3-16:1, 4-16:1) + phosphatidylcholine (1-16:1, 2-16:1) | mitochondrial membrane | 2.3.1.23 | Dekkera_bruxellensis@Seq_4678 | -
MLCL (2-18:1, 3-16:1, 4-16:1):PC (1-16:1, 2-16:1) acyltransferase, mitochondrial membrane | monolysocardiolipin (2-18:1, 3-16:1, 4-16:1) + phosphatidylcholine (1-16:1, 2-16:1) → cardiolipin (1-16:1, 2-18:1, 3-16:1, 4-16:1) + 1-acylglycerophosphocholine (16:1) | mitochondrial membrane | 2.3.1.23 | Dekkera_bruxellensis@Seq_4678 | -
MLCL (2-18:1, 3-16:1, 4-16:1):PC (1-18:0, 2-16:1) acyltransferase, mitochondrial membrane (reversible) | cardiolipin (1-16:1, 2-18:1, 3-16:1, 4-16:1) + 1-acylglycerophosphocholine (18:0) → monolysocardiolipin (2-18:1, 3-16:1, 4-16:1) + phosphatidylcholine (1-18:0, 2-16:1) | mitochondrial membrane | 2.3.1.23 | Dekkera_bruxellensis@Seq_4678 | -
MLCL (2-18:1, 3-16:1, 4-16:1):PC (1-18:0, 2-16:1) acyltransferase, mitochondrial membrane | monolysocardiolipin (2-18:1, 3-16:1, 4-16:1) + phosphatidylcholine (1-18:0, 2-16:1) → cardiolipin (1-16:1, 2-18:1, 3-16:1, 4-16:1) + 1-acylglycerophosphocholine (18:0) | mitochondrial membrane | 2.3.1.23 | Dekkera_bruxellensis@Seq_4678 | -
MLCL (2-18:1, 3-16:1, 4-16:1):PC (1-18:1, 2-16:1) acyltransferase, mitochondrial membrane (reversible) | cardiolipin (1-16:1, 2-18:1, 3-16:1, 4-16:1) + 1-acylglycerophosphocholine (18:1) → monolysocardiolipin (2-18:1, 3-16:1, 4-16:1) + phosphatidylcholine (1-18:1, 2-16:1) | mitochondrial membrane | 2.3.1.23 | Dekkera_bruxellensis@Seq_4678 | -
MLCL (2-18:1, 3-16:1, 4-16:1):PC (1-18:1, 2-16:1) acyltransferase, mitochondrial membrane | monolysocardiolipin (2-18:1, 3-16:1, 4-16:1) + phosphatidylcholine (1-18:1, 2-16:1) → cardiolipin (1-16:1, 2-18:1, 3-16:1, 4-16:1) + 1-acylglycerophosphocholine (18:1) | mitochondrial membrane | 2.3.1.23 | Dekkera_bruxellensis@Seq_4678 | -
MLCL (1-16:1, 2-18:1, 4-16:1):PC (1-16:0, 2-16:1) acyltransferase, mitochondrial membrane (reversible) | cardiolipin (1-16:1, 2-18:1, 3-16:1, 4-16:1) + 1-acylglycerophosphocholine (16:0) → monolysocardiolipin (1-16:1, 2-18:1, 4-16:1) + phosphatidylcholine (1-16:0, 2-16:1) | mitochondrial membrane | 2.3.1.23 | Dekkera_bruxellensis@Seq_4678 | -
MLCL (1-16:1, 2-18:1, 4-16:1):PC (1-16:1, 2-16:1) acyltransferase, mitochondrial membrane | monolysocardiolipin (1-16:1, 2-18:1, 4-16:1) + phosphatidylcholine (1-16:1, 2-16:1) → cardiolipin (1-16:1, 2-18:1, 3-16:1, 4-16:1) + 1-acylglycerophosphocholine (16:1) | mitochondrial membrane | 2.3.1.23 | Dekkera_bruxellensis@Seq_4678 | -
MLCL (1-16:1, 2-18:1, 4-16:1):PC (1-16:1, 2-16:1) acyltransferase, mitochondrial membrane (reversible) | cardiolipin (1-16:1, 2-18:1, 3-16:1, 4-16:1) + 1-acylglycerophosphocholine (16:1) → monolysocardiolipin (1-16:1, 2-18:1, 4-16:1) + phosphatidylcholine (1-16:1, 2-16:1) | mitochondrial membrane | 2.3.1.23 | Dekkera_bruxellensis@Seq_4678 | -
MLCL (1-16:1, 2-18:1, 4-16:1):PC (1-18:0, 2-16:1) acyltransferase, mitochondrial membrane | monolysocardiolipin (1-16:1, 2-18:1, 4-16:1) + phosphatidylcholine (1-18:0, 2-16:1) → cardiolipin (1-16:1, 2-18:1, 3-16:1, 4-16:1) + 1-acylglycerophosphocholine (18:0) | mitochondrial membrane | 2.3.1.23 | Dekkera_bruxellensis@Seq_4678 | -
MLCL (1-16:1, 2-18:1, 4-16:1):PC (1-18:0, 2-16:1) acyltransferase, mitochondrial membrane (reversible) | cardiolipin (1-16:1, 2-18:1, 3-16:1, 4-16:1) + 1-acylglycerophosphocholine (18:0) → monolysocardiolipin (1-16:1, 2-18:1, 4-16:1) + phosphatidylcholine (1-18:0, 2-16:1) | mitochondrial membrane | 2.3.1.23 | Dekkera_bruxellensis@Seq_4678 | -
MLCL (1-16:1, 2-18:1, 4-16:1):PC (1-18:1, 2-16:1) acyltransferase, mitochondrial membrane | monolysocardiolipin (1-16:1, 2-18:1, 4-16:1) + phosphatidylcholine (1-18:1, 2-16:1) → cardiolipin (1-16:1, 2-18:1, 3-16:1, 4-16:1) + 1-acylglycerophosphocholine (18:1) | mitochondrial membrane | 2.3.1.23 | Dekkera_bruxellensis@Seq_4678 | -
MLCL (1-16:1, 2-18:1, 4-16:1):PC (1-18:1, 2-16:1) acyltransferase, mitochondrial membrane (reversible) | cardiolipin (1-16:1, 2-18:1, 3-16:1, 4-16:1) + 1-acylglycerophosphocholine (18:1) → monolysocardiolipin (1-16:1, 2-18:1, 4-16:1) + phosphatidylcholine (1-18:1, 2-16:1) | mitochondrial membrane | 2.3.1.23 | Dekkera_bruxellensis@Seq_4678 | -
MLCL (1-16:1, 2-18:1, 4-16:1):PC (1-16:0, 2-18:1) acyltransferase, mitochondrial membrane | monolysocardiolipin (1-16:1, 2-18:1, 4-16:1) + phosphatidylcholine (1-16:0, 2-18:1) → cardiolipin (1-16:1, 2-18:1, 3-18:1, 4-16:1) + 1-acylglycerophosphocholine (16:0) | mitochondrial membrane | 2.3.1.23 | Dekkera_bruxellensis@Seq_4678 | -
MLCL (2-18:1, 3-18:1, 4-16:1):PC (1-16:0, 2-16:1) acyltransferase, mitochondrial membrane (reversible) | cardiolipin (1-16:1, 2-18:1, 3-18:1, 4-16:1) + 1-acylglycerophosphocholine (16:0) → monolysocardiolipin (2-18:1, 3-18:1, 4-16:1) + phosphatidylcholine (1-16:0, 2-16:1) | mitochondrial membrane | 2.3.1.23 | Dekkera_bruxellensis@Seq_4678 | -
MLCL (2-18:1, 3-18:1, 4-16:1):PC (1-16:0, 2-16:1) acyltransferase, mitochondrial membrane | monolysocardiolipin (2-18:1, 3-18:1, 4-16:1) + phosphatidylcholine (1-16:0, 2-16:1) → cardiolipin (1-16:1, 2-18:1, 3-18:1, 4-16:1) + 1-acylglycerophosphocholine (16:0) | mitochondrial membrane | 2.3.1.23 | Dekkera_bruxellensis@Seq_4678 | -
MLCL (2-18:1, 3-18:1, 4-16:1):PC (1-16:1, 2-16:1) acyltransferase, mitochondrial membrane (reversible) | cardiolipin (1-16:1, 2-18:1, 3-18:1, 4-16:1) + 1-acylglycerophosphocholine (16:1) → monolysocardiolipin (2-18:1, 3-18:1, 4-16:1) + phosphatidylcholine (1-16:1, 2-16:1) | mitochondrial membrane | 2.3.1.23 | Dekkera_bruxellensis@Seq_4678 | -
MLCL (2-18:1, 3-18:1, 4-16:1):PC (1-16:1, 2-16:1) acyltransferase, mitochondrial membrane | monolysocardiolipin (2-18:1, 3-18:1, 4-16:1) + phosphatidylcholine (1-16:1, 2-16:1) → cardiolipin (1-16:1, 2-18:1, 3-18:1, 4-16:1) + 1-acylglycerophosphocholine (16:1) | mitochondrial membrane | 2.3.1.23 | Dekkera_bruxellensis@Seq_4678 | -
MLCL (2-18:1, 3-18:1, 4-16:1):PC (1-18:0, 2-16:1) acyltransferase, mitochondrial membrane (reversible) | cardiolipin (1-16:1, 2-18:1, 3-18:1, 4-16:1) + 1-acylglycerophosphocholine (18:0) → monolysocardiolipin (2-18:1, 3-18:1, 4-16:1) + phosphatidylcholine (1-18:0, 2-16:1) | mitochondrial membrane | 2.3.1.23 | Dekkera_bruxellensis@Seq_4678 | -
MLCL (2-18:1, 3-18:1, 4-16:1):PC (1-18:0, 2-16:1) acyltransferase, mitochondrial membrane | monolysocardiolipin (2-18:1, 3-18:1, 4-16:1) + phosphatidylcholine (1-18:0, 2-16:1) → cardiolipin (1-16:1, 2-18:1, 3-18:1, 4-16:1) + 1-acylglycerophosphocholine (18:0) | mitochondrial membrane | 2.3.1.23 | Dekkera_bruxellensis@Seq_4678 | -
MLCL (2-18:1, 3-18:1, 4-16:1):PC (1-18:1, 2-16:1) acyltransferase, mitochondrial membrane (reversible) | cardiolipin (1-16:1, 2-18:1, 3-18:1, 4-16:1) + 1-acylglycerophosphocholine (18:1) → monolysocardiolipin (2-18:1, 3-18:1, 4-16:1) + phosphatidylcholine (1-18:1, 2-16:1) | mitochondrial membrane | 2.3.1.23 | Dekkera_bruxellensis@Seq_4678 | -
MLCL (2-18:1, 3-18:1, 4-16:1):PC (1-18:1, 2-16:1) acyltransferase, mitochondrial membrane | monolysocardiolipin (2-18:1, 3-18:1, 4-16:1) + phosphatidylcholine (1-18:1, 2-16:1) → cardiolipin (1-16:1, 2-18:1, 3-18:1, 4-16:1) + 1-acylglycerophosphocholine (18:1) | mitochondrial membrane | 2.3.1.23 | Dekkera_bruxellensis@Seq_4678 | -
MLCL (1-16:1, 2-18:1, 4-16:1):PC (1-16:0, 2-18:1) acyltransferase, mitochondrial membrane (reversible) | cardiolipin (1-16:1, 2-18:1, 3-18:1, 4-16:1) + 1-acylglycerophosphocholine (16:0) → monolysocardiolipin (1-16:1, 2-18:1, 4-16:1) + phosphatidylcholine (1-16:0, 2-18:1) | mitochondrial membrane | 2.3.1.23 | Dekkera_bruxellensis@Seq_4678 | -
MLCL (1-16:1, 2-18:1, 4-16:1):PC (1-16:1, 2-18:1) acyltransferase, mitochondrial membrane | monolysocardiolipin (1-16:1, 2-18:1, 4-16:1) + phosphatidylcholine (1-16:1, 2-18:1) → cardiolipin (1-16:1, 2-18:1, 3-18:1, 4-16:1) + 1-acylglycerophosphocholine (16:1) | mitochondrial membrane | 2.3.1.23 | Dekkera_bruxellensis@Seq_4678 | -
MLCL (1-16:1, 2-18:1, 4-16:1):PC (1-16:1, 2-18:1) acyltransferase, mitochondrial membrane (reversible) | cardiolipin (1-16:1, 2-18:1, 3-18:1, 4-16:1) + 1-acylglycerophosphocholine (16:1) → monolysocardiolipin (1-16:1, 2-18:1, 4-16:1) + phosphatidylcholine (1-16:1, 2-18:1) | mitochondrial membrane | 2.3.1.23 | Dekkera_bruxellensis@Seq_4678 | -
MLCL (1-16:1, 2-18:1, 4-16:1):PC (1-18:0, 2-18:1) acyltransferase, mitochondrial membrane | monolysocardiolipin (1-16:1, 2-18:1, 4-16:1) + phosphatidylcholine (1-18:0, 2-18:1) → cardiolipin (1-16:1, 2-18:1, 3-18:1, 4-16:1) + 1-acylglycerophosphocholine (18:0) | mitochondrial membrane | 2.3.1.23 | Dekkera_bruxellensis@Seq_4678 | -
MLCL (1-16:1, 2-18:1, 4-16:1):PC (1-18:0, 2-18:1) acyltransferase, mitochondrial membrane (reversible) | cardiolipin (1-16:1, 2-18:1, 3-18:1, 4-16:1) + 1-acylglycerophosphocholine (18:0) → monolysocardiolipin (1-16:1, 2-18:1, 4-16:1) + phosphatidylcholine (1-18:0, 2-18:1) | mitochondrial membrane | 2.3.1.23 | Dekkera_bruxellensis@Seq_4678 | -
MLCL (1-16:1, 2-18:1, 4-16:1):PC (1-18:1, 2-18:1) acyltransferase, mitochondrial membrane | monolysocardiolipin (1-16:1, 2-18:1, 4-16:1) + phosphatidylcholine (1-18:1, 2-18:1) → cardiolipin (1-16:1, 2-18:1, 3-18:1, 4-16:1) + 1-acylglycerophosphocholine (18:1) | mitochondrial membrane | 2.3.1.23 | Dekkera_bruxellensis@Seq_4678 | -
MLCL (1-16:1, 2-18:1, 4-16:1):PC (1-18:1, 2-18:1) acyltransferase, mitochondrial membrane (reversible) | cardiolipin (1-16:1, 2-18:1, 3-18:1, 4-16:1) + 1-acylglycerophosphocholine (18:1) → monolysocardiolipin (1-16:1, 2-18:1, 4-16:1) + phosphatidylcholine (1-18:1, 2-18:1) | mitochondrial membrane | 2.3.1.23 | Dekkera_bruxellensis@Seq_4678 | -
MLCL (2-18:1, 3-16:0, 4-16:1):PC (1-18:1, 2-18:1) acyltransferase, mitochondrial membrane | monolysocardiolipin (2-18:1, 3-16:0, 4-16:1) + phosphatidylcholine (1-18:1, 2-18:1) → 1-acylglycerophosphocholine (18:1) + cardiolipin (1-18:1, 2-18:1, 3-16:0, 4-16:1) | mitochondrial membrane | 2.3.1.23 | Dekkera_bruxellensis@Seq_4678 | -
MLCL (2-16:1, 3-16:0, 4-16:1):PC (1-18:1, 2-18:1) acyltransferase, mitochondrial membrane (reversible) | cardiolipin (1-18:1, 2-16:1, 3-16:0, 4-16:1) + 1-acylglycerophosphocholine (18:1) → monolysocardiolipin (2-16:1, 3-16:0, 4-16:1) + phosphatidylcholine (1-18:1, 2-18:1) | mitochondrial membrane | 2.3.1.23 | Dekkera_bruxellensis@Seq_4678 | -
MLCL (2-18:1, 3-16:1, 4-16:1):PC (1-18:1, 2-18:1) acyltransferase, mitochondrial membrane | monolysocardiolipin (2-18:1, 3-16:1, 4-16:1) + phosphatidylcholine (1-18:1, 2-18:1) → 1-acylglycerophosphocholine (18:1) + cardiolipin (1-18:1, 2-18:1, 3-16:1, 4-16:1) | mitochondrial membrane | 2.3.1.23 | Dekkera_bruxellensis@Seq_4678 | -
MLCL (2-16:1, 3-16:0, 4-18:1):PC (1-18:1, 2-18:1) acyltransferase, mitochondrial membrane (reversible) | cardiolipin (1-18:1, 2-16:1, 3-16:0, 4-18:1) + 1-acylglycerophosphocholine (18:1) → monolysocardiolipin (2-16:1, 3-16:0, 4-18:1) + phosphatidylcholine (1-18:1, 2-18:1) | mitochondrial membrane | 2.3.1.23 | Dekkera_bruxellensis@Seq_4678 | -
MLCL (2-18:1, 3-18:0, 4-16:1):PC (1-18:1, 2-18:1) acyltransferase, mitochondrial membrane | monolysocardiolipin (2-18:1, 3-18:0, 4-16:1) + phosphatidylcholine (1-18:1, 2-18:1) → 1-acylglycerophosphocholine (18:1) + cardiolipin (1-18:1, 2-18:1, 3-18:0, 4-16:1) | mitochondrial membrane | 2.3.1.23 | Dekkera_bruxellensis@Seq_4678 | -
MLCL (2-18:1, 3-16:0, 4-16:1):PC (1-18:1, 2-16:1) acyltransferase, mitochondrial membrane (reversible) | cardiolipin (1-16:1, 2-18:1, 3-16:0, 4-16:1) + 1-acylglycerophosphocholine (18:1) → monolysocardiolipin (2-18:1, 3-16:0, 4-16:1) + phosphatidylcholine (1-18:1, 2-16:1) | mitochondrial membrane | 2.3.1.23 | Dekkera_bruxellensis@Seq_4678 | -
MLCL (2-18:1, 3-16:0, 4-16:1):PC (1-16:1, 2-16:1) acyltransferase, mitochondrial membrane | monolysocardiolipin (2-18:1, 3-16:0, 4-16:1) + phosphatidylcholine (1-16:1, 2-16:1) → cardiolipin (1-16:1, 2-18:1, 3-16:0, 4-16:1) + 1-acylglycerophosphocholine (16:1) | mitochondrial membrane | 2.3.1.23 | Dekkera_bruxellensis@Seq_4678 | -
MLCL (2-18:1, 3-16:0, 4-16:1):PC (1-16:0, 2-16:1) acyltransferase, mitochondrial membrane (reversible) | cardiolipin (1-16:1, 2-18:1, 3-16:0, 4-16:1) + 1-acylglycerophosphocholine (16:0) → monolysocardiolipin (2-18:1, 3-16:0, 4-16:1) + phosphatidylcholine (1-16:0, 2-16:1) | mitochondrial membrane | 2.3.1.23 | Dekkera_bruxellensis@Seq_4678 | -
MLCL (2-18:1, 3-16:0, 4-16:1):PC (1-18:0, 2-16:1) acyltransferase, mitochondrial membrane | monolysocardiolipin (2-18:1, 3-16:0, 4-16:1) + phosphatidylcholine (1-18:0, 2-16:1) → cardiolipin (1-16:1, 2-18:1, 3-16:0, 4-16:1) + 1-acylglycerophosphocholine (18:0) | mitochondrial membrane | 2.3.1.23 | Dekkera_bruxellensis@Seq_4678 | -
MLCL (2-18:1, 3-16:0, 4-16:1):PC (1-16:1, 2-16:1) acyltransferase, mitochondrial membrane (reversible) | cardiolipin (1-16:1, 2-18:1, 3-16:0, 4-16:1) + 1-acylglycerophosphocholine (16:1) → monolysocardiolipin (2-18:1, 3-16:0, 4-16:1) + phosphatidylcholine (1-16:1, 2-16:1) | mitochondrial membrane | 2.3.1.23 | Dekkera_bruxellensis@Seq_4678 | -
MLCL (2-18:1, 3-16:0, 4-16:1):PC (1-18:1, 2-16:1) acyltransferase, mitochondrial membrane | monolysocardiolipin (2-18:1, 3-16:0, 4-16:1) + phosphatidylcholine (1-18:1, 2-16:1) → cardiolipin (1-16:1, 2-18:1, 3-16:0, 4-16:1) + 1-acylglycerophosphocholine (18:1) | mitochondrial membrane | 2.3.1.23 | Dekkera_bruxellensis@Seq_4678 | -
MLCL (2-18:1, 3-16:0, 4-16:1):PC (1-18:1, 2-18:1) acyltransferase, mitochondrial membrane (reversible) | 1-acylglycerophosphocholine (18:1) + cardiolipin (1-18:1, 2-18:1, 3-16:0, 4-16:1) → monolysocardiolipin (2-18:1, 3-16:0, 4-16:1) + phosphatidylcholine (1-18:1, 2-18:1) | mitochondrial membrane | 2.3.1.23 | Dekkera_bruxellensis@Seq_4678 | -
MLCL (2-18:1, 3-16:0, 4-16:1):PC (1-16:0, 2-18:1) acyltransferase, mitochondrial membrane | monolysocardiolipin (2-18:1, 3-16:0, 4-16:1) + phosphatidylcholine (1-16:0, 2-18:1) → 1-acylglycerophosphocholine (16:0) + cardiolipin (1-18:1, 2-18:1, 3-16:0, 4-16:1) | mitochondrial membrane | 2.3.1.23 | Dekkera_bruxellensis@Seq_4678 | -
MLCL (2-18:1, 3-16:0, 4-16:1):PC (1-16:0, 2-18:1) acyltransferase, mitochondrial membrane (reversible) | 1-acylglycerophosphocholine (16:0) + cardiolipin (1-18:1, 2-18:1, 3-16:0, 4-16:1) → monolysocardiolipin (2-18:1, 3-16:0, 4-16:1) + phosphatidylcholine (1-16:0, 2-18:1) | mitochondrial membrane | 2.3.1.23 | Dekkera_bruxellensis@Seq_4678 | -
MLCL (2-18:1, 3-16:0, 4-16:1):PC (1-16:1, 2-18:1) acyltransferase, mitochondrial membrane | monolysocardiolipin (2-18:1, 3-16:0, 4-16:1) + phosphatidylcholine (1-16:1, 2-18:1) → 1-acylglycerophosphocholine (16:1) + cardiolipin (1-18:1, 2-18:1, 3-16:0, 4-16:1) | mitochondrial membrane | 2.3.1.23 | Dekkera_bruxellensis@Seq_4678 | -
MLCL (2-18:1, 3-16:0, 4-16:1):PC (1-16:1, 2-18:1) acyltransferase, mitochondrial membrane (reversible) | 1-acylglycerophosphocholine (16:1) + cardiolipin (1-18:1, 2-18:1, 3-16:0, 4-16:1) → monolysocardiolipin (2-18:1, 3-16:0, 4-16:1) + phosphatidylcholine (1-16:1, 2-18:1) | mitochondrial membrane | 2.3.1.23 | Dekkera_bruxellensis@Seq_4678 | -
MLCL (2-18:1, 3-16:1, 4-16:1):PC (1-16:1, 2-18:1) acyltransferase, mitochondrial membrane | monolysocardiolipin (2-18:1, 3-16:1, 4-16:1) + phosphatidylcholine (1-16:1, 2-18:1) → 1-acylglycerophosphocholine (16:1) + cardiolipin (1-18:1, 2-18:1, 3-16:1, 4-16:1) | mitochondrial membrane | 2.3.1.23 | Dekkera_bruxellensis@Seq_4678 | -
MLCL (2-18:1, 3-16:1, 4-16:1):PC (1-16:1, 2-18:1) acyltransferase, mitochondrial membrane (reversible) | 1-acylglycerophosphocholine (16:1) + cardiolipin (1-18:1, 2-18:1, 3-16:1, 4-16:1) → monolysocardiolipin (2-18:1, 3-16:1, 4-16:1) + phosphatidylcholine (1-16:1, 2-18:1) | mitochondrial membrane | 2.3.1.23 | Dekkera_bruxellensis@Seq_4678 | -
MLCL (2-18:1, 3-16:1, 4-16:1):PC (1-16:0, 2-18:1) acyltransferase, mitochondrial membrane | monolysocardiolipin (2-18:1, 3-16:1, 4-16:1) + phosphatidylcholine (1-16:0, 2-18:1) → 1-acylglycerophosphocholine (16:0) + cardiolipin (1-18:1, 2-18:1, 3-16:1, 4-16:1) | mitochondrial membrane | 2.3.1.23 | Dekkera_bruxellensis@Seq_4678 | -
MLCL (2-18:1, 3-16:1, 4-16:1):PC (1-16:0, 2-18:1) acyltransferase, mitochondrial membrane (reversible) | 1-acylglycerophosphocholine (16:0) + cardiolipin (1-18:1, 2-18:1, 3-16:1, 4-16:1) → monolysocardiolipin (2-18:1, 3-16:1, 4-16:1) + phosphatidylcholine (1-16:0, 2-18:1) | mitochondrial membrane | 2.3.1.23 | Dekkera_bruxellensis@Seq_4678 | -
MLCL (2-18:1, 3-16:1, 4-16:1):PC (1-18:0, 2-18:1) acyltransferase, mitochondrial membrane | monolysocardiolipin (2-18:1, 3-16:1, 4-16:1) + phosphatidylcholine (1-18:0, 2-18:1) → 1-acylglycerophosphocholine (18:0) + cardiolipin (1-18:1, 2-18:1, 3-16:1, 4-16:1) | mitochondrial membrane | 2.3.1.23 | Dekkera_bruxellensis@Seq_4678 | -
MLCL (2-18:1, 3-16:0, 4-16:1):PC (1-18:0, 2-18:1) acyltransferase, mitochondrial membrane (reversible) | 1-acylglycerophosphocholine (18:0) + cardiolipin (1-18:1, 2-18:1, 3-16:0, 4-16:1) → monolysocardiolipin (2-18:1, 3-16:0, 4-16:1) + phosphatidylcholine (1-18:0, 2-18:1) | mitochondrial membrane | 2.3.1.23 | Dekkera_bruxellensis@Seq_4678 | -
MLCL (2-18:1, 3-18:0, 4-16:1):PC (1-18:0, 2-18:1) acyltransferase, mitochondrial membrane | monolysocardiolipin (2-18:1, 3-18:0, 4-16:1) + phosphatidylcholine (1-18:0, 2-18:1) → 1-acylglycerophosphocholine (18:0) + cardiolipin (1-18:1, 2-18:1, 3-18:0, 4-16:1) | mitochondrial membrane | 2.3.1.23 | Dekkera_bruxellensis@Seq_4678 | -
MLCL (2-18:1, 3-16:1, 4-16:1):PC (1-18:0, 2-18:1) acyltransferase, mitochondrial membrane (reversible) | 1-acylglycerophosphocholine (18:0) + cardiolipin (1-18:1, 2-18:1, 3-16:1, 4-16:1) → monolysocardiolipin (2-18:1, 3-16:1, 4-16:1) + phosphatidylcholine (1-18:0, 2-18:1) | mitochondrial membrane | 2.3.1.23 | Dekkera_bruxellensis@Seq_4678 | -
MLCL (2-18:1, 3-18:1, 4-16:1):PC (1-18:0, 2-18:1) acyltransferase, mitochondrial membrane | monolysocardiolipin (2-18:1, 3-18:1, 4-16:1) + phosphatidylcholine (1-18:0, 2-18:1) → 1-acylglycerophosphocholine (18:0) + cardiolipin (1-18:1, 2-18:1, 3-18:1, 4-16:1) | mitochondrial membrane | 2.3.1.23 | Dekkera_bruxellensis@Seq_4678 | -
MLCL (2-18:1, 3-18:0, 4-16:1):PC (1-18:0, 2-16:1) acyltransferase, mitochondrial membrane (reversible) | cardiolipin (1-16:1, 2-18:1, 3-18:0, 4-16:1) + 1-acylglycerophosphocholine (18:0) → monolysocardiolipin (2-18:1, 3-18:0, 4-16:1) + phosphatidylcholine (1-18:0, 2-16:1) | mitochondrial membrane | 2.3.1.23 | Dekkera_bruxellensis@Seq_4678 | -
MLCL (2-18:1, 3-18:0, 4-16:1):PC (1-16:0, 2-16:1) acyltransferase, mitochondrial membrane | monolysocardiolipin (2-18:1, 3-18:0, 4-16:1) + phosphatidylcholine (1-16:0, 2-16:1) → cardiolipin (1-16:1, 2-18:1, 3-18:0, 4-16:1) + 1-acylglycerophosphocholine (16:0) | mitochondrial membrane | 2.3.1.23 | Dekkera_bruxellensis@Seq_4678 | -
CL (1-16:1, 2-18:1, 3-18:0, 4-16:1) phospholipase (3-position), mitochondrial membrane | H2O + cardiolipin (1-16:1, 2-18:1, 3-18:0, 4-16:1) → H+ + stearate + monolysocardiolipin (1-16:1, 2-18:1, 4-16:1) | mitochondrial membrane | 3.5.1.- | A0A3F2Y3L7_DEKBR | -
MLCL (2-18:1, 3-18:0, 4-16:1):PC (1-16:0, 2-16:1) acyltransferase, mitochondrial membrane (reversible) | cardiolipin (1-16:1, 2-18:1, 3-18:0, 4-16:1) + 1-acylglycerophosphocholine (16:0) → monolysocardiolipin (2-18:1, 3-18:0, 4-16:1) + phosphatidylcholine (1-16:0, 2-16:1) | mitochondrial membrane | 2.3.1.23 | Dekkera_bruxellensis@Seq_4678 | -
MLCL (2-18:1, 3-18:0, 4-16:1):PC (1-16:1, 2-16:1) acyltransferase, mitochondrial membrane | monolysocardiolipin (2-18:1, 3-18:0, 4-16:1) + phosphatidylcholine (1-16:1, 2-16:1) → cardiolipin (1-16:1, 2-18:1, 3-18:0, 4-16:1) + 1-acylglycerophosphocholine (16:1) | mitochondrial membrane | 2.3.1.23 | Dekkera_bruxellensis@Seq_4678 | -
MLCL (2-18:1, 3-18:0, 4-16:1):PC (1-16:1, 2-16:1) acyltransferase, mitochondrial membrane (reversible) | cardiolipin (1-16:1, 2-18:1, 3-18:0, 4-16:1) + 1-acylglycerophosphocholine (16:1) → monolysocardiolipin (2-18:1, 3-18:0, 4-16:1) + phosphatidylcholine (1-16:1, 2-16:1) | mitochondrial membrane | 2.3.1.23 | Dekkera_bruxellensis@Seq_4678 | -
MLCL (2-18:1, 3-18:0, 4-16:1):PC (1-18:0, 2-16:1) acyltransferase, mitochondrial membrane | monolysocardiolipin (2-18:1, 3-18:0, 4-16:1) + phosphatidylcholine (1-18:0, 2-16:1) → cardiolipin (1-16:1, 2-18:1, 3-18:0, 4-16:1) + 1-acylglycerophosphocholine (18:0) | mitochondrial membrane | 2.3.1.23 | Dekkera_bruxellensis@Seq_4678 | -
MLCL (2-18:1, 3-18:0, 4-16:1):PC (1-18:1, 2-16:1) acyltransferase, mitochondrial membrane (reversible) | cardiolipin (1-16:1, 2-18:1, 3-18:0, 4-16:1) + 1-acylglycerophosphocholine (18:1) → monolysocardiolipin (2-18:1, 3-18:0, 4-16:1) + phosphatidylcholine (1-18:1, 2-16:1) | mitochondrial membrane | 2.3.1.23 | Dekkera_bruxellensis@Seq_4678 | -
MLCL (2-18:1, 3-18:0, 4-16:1):PC (1-18:1, 2-16:1) acyltransferase, mitochondrial membrane | monolysocardiolipin (2-18:1, 3-18:0, 4-16:1) + phosphatidylcholine (1-18:1, 2-16:1) → cardiolipin (1-16:1, 2-18:1, 3-18:0, 4-16:1) + 1-acylglycerophosphocholine (18:1) | mitochondrial membrane | 2.3.1.23 | Dekkera_bruxellensis@Seq_4678 | -
MLCL (2-18:1, 3-16:1, 4-16:1):PC (1-18:1, 2-18:1) acyltransferase, mitochondrial membrane (reversible) | 1-acylglycerophosphocholine (18:1) + cardiolipin (1-18:1, 2-18:1, 3-16:1, 4-16:1) → monolysocardiolipin (2-18:1, 3-16:1, 4-16:1) + phosphatidylcholine (1-18:1, 2-18:1) | mitochondrial membrane | 2.3.1.23 | Dekkera_bruxellensis@Seq_4678 | -
MLCL (2-18:1, 3-18:1, 4-16:1):PC (1-18:1, 2-18:1) acyltransferase, mitochondrial membrane | monolysocardiolipin (2-18:1, 3-18:1, 4-16:1) + phosphatidylcholine (1-18:1, 2-18:1) → 1-acylglycerophosphocholine (18:1) + cardiolipin (1-18:1, 2-18:1, 3-18:1, 4-16:1) | mitochondrial membrane | 2.3.1.23 | Dekkera_bruxellensis@Seq_4678 | -
MLCL (2-18:1, 3-18:0, 4-16:1):PC (1-18:1, 2-18:1) acyltransferase, mitochondrial membrane (reversible) | 1-acylglycerophosphocholine (18:1) + cardiolipin (1-18:1, 2-18:1, 3-18:0, 4-16:1) → monolysocardiolipin (2-18:1, 3-18:0, 4-16:1) + phosphatidylcholine (1-18:1, 2-18:1) | mitochondrial membrane | 2.3.1.23 | Dekkera_bruxellensis@Seq_4678 | -
MLCL (2-18:1, 3-18:0, 4-16:1):PC (1-16:0, 2-18:1) acyltransferase, mitochondrial membrane | monolysocardiolipin (2-18:1, 3-18:0, 4-16:1) + phosphatidylcholine (1-16:0, 2-18:1) → 1-acylglycerophosphocholine (16:0) + cardiolipin (1-18:1, 2-18:1, 3-18:0, 4-16:1) | mitochondrial membrane | 2.3.1.23 | Dekkera_bruxellensis@Seq_4678 | -
MLCL (2-18:1, 3-18:0, 4-16:1):PC (1-16:0, 2-18:1) acyltransferase, mitochondrial membrane (reversible) | 1-acylglycerophosphocholine (16:0) + cardiolipin (1-18:1, 2-18:1, 3-18:0, 4-16:1) → monolysocardiolipin (2-18:1, 3-18:0, 4-16:1) + phosphatidylcholine (1-16:0, 2-18:1) | mitochondrial membrane | 2.3.1.23 | Dekkera_bruxellensis@Seq_4678 | -
MLCL (2-18:1, 3-18:0, 4-16:1):PC (1-16:1, 2-18:1) acyltransferase, mitochondrial membrane | monolysocardiolipin (2-18:1, 3-18:0, 4-16:1) + phosphatidylcholine (1-16:1, 2-18:1) → 1-acylglycerophosphocholine (16:1) + cardiolipin (1-18:1, 2-18:1, 3-18:0, 4-16:1) | mitochondrial membrane | 2.3.1.23 | Dekkera_bruxellensis@Seq_4678 | -
MLCL (2-18:1, 3-18:0, 4-16:1):PC (1-16:1, 2-18:1) acyltransferase, mitochondrial membrane (reversible) | 1-acylglycerophosphocholine (16:1) + cardiolipin (1-18:1, 2-18:1, 3-18:0, 4-16:1) → monolysocardiolipin (2-18:1, 3-18:0, 4-16:1) + phosphatidylcholine (1-16:1, 2-18:1) | mitochondrial membrane | 2.3.1.23 | Dekkera_bruxellensis@Seq_4678 | -
MLCL (2-18:1, 3-18:1, 4-16:1):PC (1-16:1, 2-18:1) acyltransferase, mitochondrial membrane | monolysocardiolipin (2-18:1, 3-18:1, 4-16:1) + phosphatidylcholine (1-16:1, 2-18:1) → 1-acylglycerophosphocholine (16:1) + cardiolipin (1-18:1, 2-18:1, 3-18:1, 4-16:1) | mitochondrial membrane | 2.3.1.23 | Dekkera_bruxellensis@Seq_4678 | -
MLCL (2-18:1, 3-18:1, 4-16:1):PC (1-16:1, 2-18:1) acyltransferase, mitochondrial membrane (reversible) | 1-acylglycerophosphocholine (16:1) + cardiolipin (1-18:1, 2-18:1, 3-18:1, 4-16:1) → monolysocardiolipin (2-18:1, 3-18:1, 4-16:1) + phosphatidylcholine (1-16:1, 2-18:1) | mitochondrial membrane | 2.3.1.23 | Dekkera_bruxellensis@Seq_4678 | -
MLCL (2-18:1, 3-18:1, 4-16:1):PC (1-16:0, 2-18:1) acyltransferase, mitochondrial membrane | monolysocardiolipin (2-18:1, 3-18:1, 4-16:1) + phosphatidylcholine (1-16:0, 2-18:1) → 1-acylglycerophosphocholine (16:0) + cardiolipin (1-18:1, 2-18:1, 3-18:1, 4-16:1) | mitochondrial membrane | 2.3.1.23 | Dekkera_bruxellensis@Seq_4678 | -
MLCL (2-18:1, 3-18:1, 4-16:1):PC (1-16:0, 2-18:1) acyltransferase, mitochondrial membrane (reversible) | 1-acylglycerophosphocholine (16:0) + cardiolipin (1-18:1, 2-18:1, 3-18:1, 4-16:1) → monolysocardiolipin (2-18:1, 3-18:1, 4-16:1) + phosphatidylcholine (1-16:0, 2-18:1) | mitochondrial membrane | 2.3.1.23 | Dekkera_bruxellensis@Seq_4678 | -
MLCL (2-18:1, 3-16:0, 4-18:1):PC (1-16:0, 2-18:1) acyltransferase, mitochondrial membrane | monolysocardiolipin (2-18:1, 3-16:0, 4-18:1) + phosphatidylcholine (1-16:0, 2-18:1) → 1-acylglycerophosphocholine (16:0) + cardiolipin (1-18:1, 2-18:1, 3-16:0, 4-18:1) | mitochondrial membrane | 2.3.1.23 | Dekkera_bruxellensis@Seq_4678 | -